# Amino sugar and nucleotide sugar metabolism - Brucella melitensis bv. 1 16M
KEGG pathway bmel00520
Organism: Brucella melitensis bv. 1 16M (Prokaryotes > Bacteria > Alphaproteobacteria > Brucella)
Projected from a reference pathway through KEGG orthologs, so not all of it need apply to this organism.
Class: Metabolism > Glycan biosynthesis and metabolism

UDP-MurNAc biosynthesis, Fru-6P => UDP-MurNAc (module M00995, complete in this genome)
(1) D-Fructose 6-phosphate => D-Glucosamine 6-phosphate. L-Glutamine + D-Fructose 6-phosphate <=> L-Glutamate + D-Glucosamine 6-phosphate (R00768, EC 2.6.1.16). Catalysed by glutamine---fructose-6-phosphate transaminase (isomerizing): DK63_2855, glmS (DK63_2556).
(2) D-Glucosamine 6-phosphate <=> alpha-D-Glucosamine 1-phosphate. alpha-D-Glucosamine 1-phosphate <=> D-Glucosamine 6-phosphate (R02060, EC 5.4.2.10). Catalysed by phosphoglucosamine mutase: glmM (DK63_1089).
(3) alpha-D-Glucosamine 1-phosphate => N-Acetyl-alpha-D-glucosamine 1-phosphate. Acetyl-CoA + alpha-D-Glucosamine 1-phosphate <=> CoA + N-Acetyl-alpha-D-glucosamine 1-phosphate (R05332, EC 2.3.1.157). Catalysed by bifunctional UDP-N-acetylglucosamine pyrophosphorylase / glucosamine-1-phosphate N-acetyltransferase: glmU (DK63_2557).
(4) N-Acetyl-alpha-D-glucosamine 1-phosphate => UDP-N-acetyl-alpha-D-glucosamine. UTP + N-Acetyl-alpha-D-glucosamine 1-phosphate <=> Diphosphate + UDP-N-acetyl-alpha-D-glucosamine (R00416, EC 2.7.7.23). Catalysed by bifunctional UDP-N-acetylglucosamine pyrophosphorylase / glucosamine-1-phosphate N-acetyltransferase: glmU.
(5) UDP-N-acetyl-alpha-D-glucosamine => UDP-N-acetyl-3-(1-carboxyvinyl)-D-glucosamine. Phosphoenolpyruvate + UDP-N-acetyl-alpha-D-glucosamine <=> UDP-N-acetyl-3-(1-carboxyvinyl)-D-glucosamine + Orthophosphate (R00660, EC 2.5.1.7). Catalysed by UDP-N-acetylglucosamine 1-carboxyvinyltransferase: murA (DK63_1824).
(6) UDP-N-acetyl-3-(1-carboxyvinyl)-D-glucosamine => UDP-N-acetylmuramate. UDP-N-acetylmuramate + NAD+ <=> UDP-N-acetyl-3-(1-carboxyvinyl)-D-glucosamine + NADH + H+ (R03191, EC 1.3.1.98). Catalysed by UDP-N-acetylmuramate dehydrogenase: murB (DK63_845). Alternatively: UDP-N-acetylmuramate + NADP+ <=> UDP-N-acetyl-3-(1-carboxyvinyl)-D-glucosamine + NADPH + H+ (R03192, EC 1.3.1.98). Catalysed by UDP-N-acetylmuramate dehydrogenase: murB.

UDP-Glc biosynthesis, Glc => UDP-Glc (module M00549, complete in this genome)
(1) alpha-D-Glucose => alpha-D-Glucose 6-phosphate. ATP + alpha-D-Glucose <=> ADP + alpha-D-Glucose 6-phosphate (R01786, EC 2.7.1.2). Catalysed by glucokinase: glk (DK63_2990).
(2) alpha-D-Glucose 6-phosphate <=> D-Glucose 1-phosphate. D-Glucose 1-phosphate <=> alpha-D-Glucose 6-phosphate (R00959, EC 5.4.2.2). Catalysed by phosphoglucomutase: pgm (DK63_1602).
(3) D-Glucose 1-phosphate <=> UDP-glucose. UTP + D-Glucose 1-phosphate <=> Diphosphate + UDP-glucose (R00289, EC 2.7.7.9). Catalysed by UTP--glucose-1-phosphate uridylyltransferase: galU (DK63_2096).

UDP-Xyl/L-Ara biosynthesis, UDP-Glc => UDP-Xyl => UDP-L-Ala (module M00997, complete in this genome)
(1) UDP-glucose => UDP-glucuronate. UDP-glucose + H2O + 2 NAD+ <=> UDP-glucuronate + 2 NADH + 2 H+ (R00286, EC 1.1.1.22). Catalysed by UDPglucose 6-dehydrogenase: DK63_2518.
(2) UDP-glucuronate => UDP-D-xylose. UDP-glucuronate <=> UDP-D-xylose + CO2 (R01384, EC 4.1.1.35). Catalysed by UDP-glucuronate decarboxylase: DK63_2514.
(3) UDP-D-xylose <=> UDP-L-arabinose. UDP-L-arabinose <=> UDP-D-xylose (R01473, EC 5.1.3.5). Catalysed by UDP-arabinose 4-epimerase: galE (DK63_2515).

GDP-D-Rha4N biosynthesis, Fru-6P => GDP-D-Rha4N (module M01006, complete in this genome)
(1) D-Fructose 6-phosphate <=> D-Mannose 6-phosphate. D-Mannose 6-phosphate <=> D-Fructose 6-phosphate (R00772, EC 5.3.1.8). Catalysed by mannose-1-phosphate guanylyltransferase / mannose-6-phosphate isomerase: DK63_2348.
(2) D-Mannose 6-phosphate <=> D-Mannose 1-phosphate (R01818, EC 5.4.2.8). Catalysed by phosphomannomutase: DK63_2349, DK63_7.
(3) D-Mannose 1-phosphate <=> GDP-mannose. GTP + D-Mannose 1-phosphate <=> Diphosphate + GDP-mannose (R00885, EC 2.7.7.13). Catalysed by mannose-1-phosphate guanylyltransferase: DK63_8; mannose-1-phosphate guanylyltransferase / mannose-6-phosphate isomerase: DK63_2348.
(4) GDP-mannose => GDP-4-dehydro-6-deoxy-D-mannose. GDP-mannose <=> GDP-4-dehydro-6-deoxy-D-mannose + H2O (R00888, EC 4.2.1.47). Catalysed by GDPmannose 4,6-dehydratase: gmd (DK63_2075), gmd (DK63_2400).
(5) GDP-4-dehydro-6-deoxy-D-mannose => GDP-4-amino-4,6-dideoxy-alpha-D-mannose. GDP-4-amino-4,6-dideoxy-alpha-D-mannose + 2-Oxoglutarate <=> GDP-4-dehydro-6-deoxy-D-mannose + L-Glutamate (R10460, EC 2.6.1.102). Catalysed by perosamine synthetase: DK63_2074.

UDP-MurNAc biosynthesis, anhMurNAc => UDP-MurNAc (module M00996, partly present)
(1) 1,6-Anhydro-N-acetyl-beta-muramate => N-Acetylmuramic acid 6-phosphate. ATP + 1,6-Anhydro-N-acetyl-beta-muramate + H2O <=> ADP + N-Acetylmuramic acid 6-phosphate (R12755, EC 2.7.1.170). Catalysed by anhydro-N-acetylmuramic acid kinase: DK63_370.
(2) N-Acetylmuramic acid 6-phosphate => N-Acetylmuramate. Reaction R11785. No gene is listed for this step.
(3) N-Acetylmuramate => N-Acetylmuramic acid alpha-1-phosphate. N-Acetylmuramate + ATP <=> N-Acetylmuramic acid alpha-1-phosphate + ADP (R11024, EC 2.7.1.221). Catalysed by N-acetylmuramate 1-kinase: DK63_1465.
(4) N-Acetylmuramic acid alpha-1-phosphate => UDP-N-acetylmuramate. N-Acetylmuramic acid alpha-1-phosphate + UTP <=> UDP-N-acetylmuramate + Diphosphate (R11025, EC 2.7.7.99). Catalysed by N-acetyl-alpha-D-muramate 1-phosphate uridylyltransferase: DK63_1466.

Further reactions
  UDP-glucose <=> UDP-alpha-D-galactose (R00291, EC 5.1.3.2). Catalysed by UDP-glucose 4-epimerase: galE (DK63_501).
  N-Acetyl-D-mannosamine => N-Acetyl-D-mannosamine 6-phosphate. ATP + N-Acetyl-D-mannosamine <=> ADP + N-Acetyl-D-mannosamine 6-phosphate (R02705, EC 2.7.1.60). Catalysed by N-acetylmannosamine-6-phosphate 2-epimerase / N-acetylmannosamine kinase: DK63_2391.
  N-Acetyl-D-mannosamine 6-phosphate <=> N-Acetyl-D-glucosamine 6-phosphate. N-Acetyl-D-glucosamine 6-phosphate <=> N-Acetyl-D-mannosamine 6-phosphate (R02087, EC 5.1.3.9). Catalysed by N-acetylmannosamine-6-phosphate 2-epimerase / N-acetylmannosamine kinase: DK63_2391.
  N-Acetyl-D-glucosamine 6-phosphate => D-Glucosamine 6-phosphate. N-Acetyl-D-glucosamine 6-phosphate + H2O <=> D-Glucosamine 6-phosphate + Acetate (R02059, EC 3.5.1.25). Catalysed by N-acetylglucosamine-6-phosphate deacetylase: nagA (DK63_2854).
  N-Acetyl-D-glucosamine => N-Acetyl-alpha-D-glucosamine 1-phosphate. N-Acetyl-D-glucosamine + ATP <=> N-Acetyl-alpha-D-glucosamine 1-phosphate + ADP (R08968, EC 2.7.1.162, 2.7.1.-). Catalysed by N-acetylmuramate 1-kinase: DK63_1465.
  D-Glucosamine => D-Glucosamine 6-phosphate. ATP + D-Glucosamine <=> ADP + D-Glucosamine 6-phosphate (R01961, EC 2.7.1.8). Catalysed by glucosamine kinase: DK63_2490, DK63_3066.
  Chitobiose => N-Acetyl-D-glucosamine. Chitobiose + H2O <=> 2 N-Acetyl-D-glucosamine (R00022, EC 3.2.1.52). Catalysed by beta-N-acetylhexosaminidase: DK63_325.
  alpha-D-Glucose 6-phosphate <=> beta-D-Fructose 6-phosphate (R02740, EC 5.3.1.9). Catalysed by glucose-6-phosphate isomerase: DK63_1855.
  alpha-D-Glucose 6-phosphate <=> D-Fructose 6-phosphate (R13199, EC 5.3.1.9). Catalysed by glucose-6-phosphate isomerase: DK63_1855.
  D-Glucose 1-phosphate <=> CDP-glucose. CTP + D-Glucose 1-phosphate <=> Diphosphate + CDP-glucose (R00956, EC 2.7.7.33). Catalysed by glucose-1-phosphate cytidylyltransferase: DK63_2420.
  D-Mannose => D-Mannose 6-phosphate. Protein N(pi)-phospho-L-histidine + D-Mannose <=> Protein histidine + D-Mannose 6-phosphate (R02630, EC 2.7.1.191). Catalysed by mannose PTS system EIIA component: DK63_1461.
  GDP-L-fucose <=> GDP-4-dehydro-6-deoxy-D-mannose. GDP-L-fucose + NADP+ <=> GDP-4-dehydro-6-deoxy-D-mannose + NADPH + H+ (R05692, EC 1.1.1.271). Catalysed by GDP-L-fucose synthase: ger1 (DK63_2399).
  D-Fructose => D-Fructose 6-phosphate. ATP + D-Fructose <=> ADP + D-Fructose 6-phosphate (R00760, EC 2.7.1.4). Catalysed by fructokinase: DK63_1656.

Modules complete in this genome
  UDP-Glc biosynthesis, Glc => UDP-Glc (M00549)
  UDP-GlcNAc biosynthesis, prokaryotes, Fru-6P => UDP-GlcNAc (M00909)
  UDP-MurNAc biosynthesis, Fru-6P => UDP-MurNAc (M00995)
  UDP-Xyl/L-Ara biosynthesis, UDP-Glc => UDP-Xyl => UDP-L-Ala (M00997)
  GDP-D-Rha4N biosynthesis, Fru-6P => GDP-D-Rha4N (M01006)
  GDP-Man biosynthesis, Fru-6P => GDP-Man (M01000)
